pseudouridine degradation

Organism: Nelumbo nucifera
Source: SacredlotusCyc enzyme list, placed on PMN pathways by enzyme name (computationally predicted pathway/genome database)

Identifier: PWY-6019
Pathway class: Purine Nucleotide Degradation
Evidence in the reference record: computational

Summary (from the reference record of this pathway):
A bewildering number of post-transcriptional modifications are introduced into cellular RNAs by different enzymes [PMID 12581659]. The most abundant post-transcriptional nucleobase modification in cellular RNAs is the isomerization of uridine to pseudouridine, which is carried out by the enzyme pseudouridine synthase in a reaction that does not require any cofactors. In pseudouridine uracil is bound to the to ribose through C5 rather than through N1 as is the case for uridine. The synthase severs the normal glycosidic C-N bond of uridine, flips the uracil moiety along its N3-C6 axis, and forms a glycosidic C-C bond with C5. Pseudouridine is one of few molecules that have a glycosidic C-C bond.

Pseudouridine synthases belong to four different families, which are represented in Escherichia coli by the truA, truB, rluA and rsuA. The only sequence element that is absolutely conserved among the four families of enzymes is a catalytic aspartic acid [PMID 9425056, 11720289, 10428788].

Pseudouridylation is found in organisms from all kingdoms. Mammalian rRNA contains about 100 pseudouridines per ribosome, and tRNAs contain an average of 3 - 4 pseudouridines. While many eukaryotes possess the ability to degrade pseudouridine, mammals appear to have lost this ability, and pseudouridine is excreted in their urine.

Pseudouridine has been shown to serve as a source of uracil for a strain of Escherichia coli that is deficient in pyrimidine synthesis [PMID 4882030]. It was shown that pseudouridine was first phosphorylated by a kinase to pseudouridine 5'-phosphate [PMID 4334133], followed by hydrolysis to D-ribose 5-phosphate and uracil [PMID 4912525]. The genes encoding these two enzymes have been discovered in Escherichia coli UTI89, a uropathogenic strain [PMID 18591240]. The genes were cloned, and the enzymes were purified and characterized, conforming the proposed function.

Similar genes were found in the genomes of many bacteria and almost all eukaryotes [PMID 18591240].

Reactions in order:
1. pseudouridine + ATP => H+ + pseudouridine 5'-phosphate + ADP (EC 2.7.1.83; PSEUDOURIDINE-KINASE-RXN)
   enzyme: pseudouridine kinase, encoded by LOC104588171
2. H2O + pseudouridine 5'-phosphate => D-ribofuranose 5-phosphate + uracil (EC 4.2.1.70; RXN0-5398)
   enzyme: pseudouridine-5'-phosphate glycosidase, encoded by LOC104586286

Genes (2): LOC104588171, LOC104586286
